Protein biosynthesis > ribosome biogenesis > large ribosomal subunit (LSU) > LSU processome > pre-60S ribosomal subunit nuclear assembly > assembly factor (RID3)
Citrus clementina, MapMan bin assignment (PLAZA 5.0)

Identifier: 17.1.2.2.1.13
Parent bin: Protein biosynthesis > ribosome biogenesis > large ribosomal subunit (LSU) > LSU processome > pre-60S ribosomal subunit nuclear assembly

Genes assigned to this bin (3):
- LOC18041975 (protein ROOT INITIATION DEFECTIVE 3)
- LOC18047779 (protein ROOT INITIATION DEFECTIVE 3)
- LOC18048019 (protein ROOT INITIATION DEFECTIVE 3)
